L-lysine biosynthesis via DAP pathway in Halorubrum xinjiangense

Class: Amino-acid biosynthesis. Proteins placed by automatic annotation (unreviewed entries).

Sub-pathway: (S)-tetrahydrodipicolinate from L-aspartate
Step 1 of 4: aspartate kinase (EC 2.7.2.4). Genes: SAMN04488067_109114 (A0A1G7PC36)
  L-aspartate + ATP = 4-phospho-L-aspartate + ADP [RHEA:23776]
Step 3 of 4: 4-hydroxy-tetrahydrodipicolinate synthase (EC 4.3.3.7). Genes: dapA (SAMN04488067_101106, A0A1G7GX76)
  L-aspartate 4-semialdehyde + pyruvate = (2S,4S)-4-hydroxy-2,3,4,5-tetrahydrodipicolinate + H2O + H(+) [RHEA:34171]
Step 4 of 4: 4-hydroxy-tetrahydrodipicolinate reductase (EC 1.17.1.8). Genes: dapB (SAMN04488067_101105, A0A1G7GXD5)
  (S)-2,3,4,5-tetrahydrodipicolinate + NADP(+) + H2O = (2S,4S)-4-hydroxy-2,3,4,5-tetrahydrodipicolinate + NADPH + H(+) [RHEA:35331]
  (S)-2,3,4,5-tetrahydrodipicolinate + NAD(+) + H2O = (2S,4S)-4-hydroxy-2,3,4,5-tetrahydrodipicolinate + NADH + H(+) [RHEA:35323]

Sub-pathway: DL-2,6-diaminopimelate from LL-2,6-diaminopimelate
Step 1 of 1: diaminopimelate epimerase (EC 5.1.1.7). Genes: dapF (SAMN04488067_101102, A0A1G7GX59)
  (2S,6S)-2,6-diaminopimelate = meso-2,6-diaminopimelate [RHEA:15393]

Sub-pathway: L-lysine from DL-2,6-diaminopimelate
Step 1 of 1: diaminopimelate decarboxylase (EC 4.1.1.20). Genes: lysA (SAMN04488067_101103, A0A1G7GWY8)
  meso-2,6-diaminopimelate + H(+) = L-lysine + CO2 [RHEA:15101]
